Organism: Candidatus Rhodobacter oscarellae. Proteins placed by automatic annotation (unreviewed entries).

Sub-pathway: lipid IV(A) from (3R)-3-hydroxytetradecanoyl-[acyl-carrier-protein] and UDP-N-acetyl-alpha-D-glucosamine
Step 1 of 6: acyl-[acyl-carrier-protein]--UDP-N-acetylglucosamine O-acyltransferase (EC 2.3.1.129). Genes: lpxA (AIOL_002253, A0A0J9E3L4)
  a (3R)-hydroxyacyl-[ACP] + UDP-N-acetyl-alpha-D-glucosamine = a UDP-3-O-[(3R)-3-hydroxyacyl]-N-acetyl-alpha-D-glucosamine + holo-[ACP] [RHEA:67812]
Step 2 of 6: UDP-3-O-acyl-N-acetylglucosamine deacetylase (EC 3.5.1.108). Genes: AIOL_003388 (A0A0J9E6L3)
  a UDP-3-O-[(3R)-3-hydroxyacyl]-N-acetyl-alpha-D-glucosamine + H2O = a UDP-3-O-[(3R)-3-hydroxyacyl]-alpha-D-glucosamine + acetate [RHEA:67816]
Step 6 of 6: tetraacyldisaccharide 4'-kinase (EC 2.7.1.130). Genes: lpxK (AIOL_004267, A0A0J9E9I1)
  a lipid A disaccharide + ATP = a lipid IVA + ADP + H(+) [RHEA:67840]

Pathway: lipid IV(A) biosynthesis (glycolipid biosynthesis) in Candidatus Rhodobacter oscarellae.
